AMP biosynthesis via salvage pathway in Anaeroplasma bactoclasticum

Class: Purine metabolism. Proteins placed by automatic annotation (unreviewed entries).

Sub-pathway: AMP from ADP
Step 1 of 1: adenylate kinase (EC 2.7.4.3). Genes: adk (EI71_00492, A0A397RV12)
  AMP + ATP = 2 ADP [RHEA:12973]

Sub-pathway: AMP from adenine
Step 1 of 1: adenine phosphoribosyltransferase (EC 2.4.2.7). Genes: apt (EI71_01551, A0A397RNE6)
  AMP + diphosphate = 5-phospho-alpha-D-ribose 1-diphosphate + adenine [RHEA:16609]
